# Cutin, suberine and wax biosynthesis - Candidatus Mycobacterium methanotrophicum
KEGG pathway mmeh00073
Organism: Candidatus Mycobacterium methanotrophicum (Prokaryotes > Bacteria > Actinomycetota > Mycobacterium)
The steps and any description are KEGG's general ones. This genome's genes are matched to them by orthology.
Only part of this genome's gene assignments is listed here.
Class: Metabolism > Lipid metabolism

Reactions
  Long-chain acyl-CoA + Primary alcohol => Wax ester. Long-chain acyl-CoA + Long-chain alcohol <=> CoA + Wax ester (R13459, EC 2.3.1.75). Catalysed by wax synthase / diacylglycerol O-acyltransferase: M5I08_00920, M5I08_08540, M5I08_19660.
